Pathway: Amino sugar and nucleotide sugar metabolism - Candidatus Hydrogenosomobacter endosymbioticus
KEGG pathway hec00520
Organism: Candidatus Hydrogenosomobacter endosymbioticus (Prokaryotes > Bacteria > Alphaproteobacteria > Hydrogenosomobacter)
The steps and any description are KEGG's general ones. This genome's genes are matched to them by orthology.
Class: Metabolism > Glycan biosynthesis and metabolism

UDP-MurNAc biosynthesis, Fru-6P => UDP-MurNAc (module M00995, complete in this genome):
1. D-Fructose 6-phosphate => D-Glucosamine 6-phosphate. L-Glutamine + D-Fructose 6-phosphate <=> L-Glutamate + D-Glucosamine 6-phosphate (R00768, EC 2.6.1.16). Catalysed by glutamine---fructose-6-phosphate transaminase (isomerizing): nodM (HYD_2180).
2. D-Glucosamine 6-phosphate <=> alpha-D-Glucosamine 1-phosphate. alpha-D-Glucosamine 1-phosphate <=> D-Glucosamine 6-phosphate (R02060, EC 5.4.2.10). Catalysed by phosphoglucosamine mutase: glmM (HYD_6720).
3. alpha-D-Glucosamine 1-phosphate => N-Acetyl-alpha-D-glucosamine 1-phosphate. Acetyl-CoA + alpha-D-Glucosamine 1-phosphate <=> CoA + N-Acetyl-alpha-D-glucosamine 1-phosphate (R05332, EC 2.3.1.157). Catalysed by bifunctional UDP-N-acetylglucosamine pyrophosphorylase / glucosamine-1-phosphate N-acetyltransferase: glmU (HYD_0350).
4. N-Acetyl-alpha-D-glucosamine 1-phosphate => UDP-N-acetyl-alpha-D-glucosamine. UTP + N-Acetyl-alpha-D-glucosamine 1-phosphate <=> Diphosphate + UDP-N-acetyl-alpha-D-glucosamine (R00416, EC 2.7.7.23). Catalysed by bifunctional UDP-N-acetylglucosamine pyrophosphorylase / glucosamine-1-phosphate N-acetyltransferase: glmU.
5. UDP-N-acetyl-alpha-D-glucosamine => UDP-N-acetyl-3-(1-carboxyvinyl)-D-glucosamine. Phosphoenolpyruvate + UDP-N-acetyl-alpha-D-glucosamine <=> UDP-N-acetyl-3-(1-carboxyvinyl)-D-glucosamine + Orthophosphate (R00660, EC 2.5.1.7). Catalysed by UDP-N-acetylglucosamine 1-carboxyvinyltransferase: murA (HYD_2140).
6. UDP-N-acetyl-3-(1-carboxyvinyl)-D-glucosamine => UDP-N-acetylmuramate. UDP-N-acetylmuramate + NAD+ <=> UDP-N-acetyl-3-(1-carboxyvinyl)-D-glucosamine + NADH + H+ (R03191, EC 1.3.1.98). Catalysed by UDP-N-acetylmuramate dehydrogenase: murB (HYD_1110). Alternatively: UDP-N-acetylmuramate + NADP+ <=> UDP-N-acetyl-3-(1-carboxyvinyl)-D-glucosamine + NADPH + H+ (R03192, EC 1.3.1.98). Catalysed by UDP-N-acetylmuramate dehydrogenase: murB.

Further reactions:
D-Mannose 6-phosphate <=> D-Mannose 1-phosphate (R01818, EC 5.4.2.8). Catalysed by phosphomannomutase: HYD_0200.
Chitobiose => N-Acetyl-D-glucosamine. Chitobiose + H2O <=> 2 N-Acetyl-D-glucosamine (R00022, EC 3.2.1.52). Catalysed by beta-N-acetylhexosaminidase: HYD_0170.
alpha-D-Glucose 6-phosphate <=> beta-D-Fructose 6-phosphate (R02740, EC 5.3.1.9). Catalysed by glucose-6-phosphate isomerase: pgi (HYD_5710).
alpha-D-Glucose 6-phosphate <=> D-Fructose 6-phosphate (R13199, EC 5.3.1.9). Catalysed by glucose-6-phosphate isomerase: pgi.
D-Glucose 1-phosphate <=> CDP-glucose. CTP + D-Glucose 1-phosphate <=> Diphosphate + CDP-glucose (R00956, EC 2.7.7.33). Catalysed by glucose-1-phosphate cytidylyltransferase: ddhA (HYD_3540).

Modules complete in this genome:
UDP-GlcNAc biosynthesis, prokaryotes, Fru-6P => UDP-GlcNAc (M00909)
UDP-MurNAc biosynthesis, Fru-6P => UDP-MurNAc (M00995)
